Pentose phosphate pathway in Phytobacter MRY16-398

Genome GCF_003925915.1 (Gammaproteobacteria); 8 of 8 orthologous groups present.

- Zwf, Glucose-6-phosphate dehydrogenase (COG0364; EC 1.1.1.49): MRY16398_RS18140 (WP_039078732.1, 491 aa)
- Pgl, 6-phosphogluconolactonase (COG0363; EC 3.1.1.31): MRY16398_RS20740 (WP_041852108.1, 266 aa), MRY16398_RS28150 (WP_125125583.1, 247 aa)
- Gnd, 6-phosphogluconate dehydrogenase (COG0362; EC 1.1.1.44): MRY16398_RS09230 (WP_041851951.1, 468 aa)
- Rpe, Ribulose-5-phosphate 3-epimerase (COG0036; EC 5.1.3.1): MRY16398_RS02045 (WP_041851394.1, 225 aa)
- RpiA, Ribose 5-phosphate isomerase A (COG0120; EC 5.3.1.6): MRY16398_RS04565 (WP_039077990.1, 219 aa)
- RpiB, Ribose 5-phosphate isomerase B (COG0698; EC 5.3.1.6): MRY16398_RS18505 (WP_039078668.1, 212 aa)
- TktA, Transketolase (COG0021; EC 2.2.1.1): MRY16398_RS04525 (WP_071195997.1, 663 aa), MRY16398_RS07375 (WP_079496185.1, 662 aa)
- TalB, Transaldolase (COG0176; EC 2.2.1.2): MRY16398_RS07380 (WP_039079722.1, 316 aa), MRY16398_RS20010 (WP_108701764.1, 220 aa), MRY16398_RS24595 (WP_071193601.1, 317 aa), MRY16398_RS28125 (WP_125125581.1, 220 aa)
